EMBL GEMs Colwellia aestuarii KCTC 12480: Lysine metabolism
Organism: Colwellia aestuarii KCTC 12480
6 reactions and 4 genes.
The model file names no subsystems; reactions are grouped by the subsystem or pathway that their identifiers have in BiGG, VMH, KEGG or MetaCyc, so a group may be only a fragment of its pathway.

- L-Lysine + O2 => CO2 + H+ + H2O + 5-Aminopentanamide in the cytosol. Lysine oxygenase (EC 1.13.12.2), no gene assigned.
- H2O + 5-Aminopentanamide => 5-Aminopentanoate + Ammonia in the cytosol. APENTAMAH (EC 3.5.1.30), no gene assigned.
- 2-Oxoglutarate + 5-Aminopentanoate <=> L-Glutamate + 5-Oxopentanoate in the cytosol. 5-aminopentanoate:2-oxoglutarate aminotransferase (EC 2.6.1.48), no gene assigned.
- H2O + NAD+ + 5-Oxopentanoate => 2 H+ + NADH + Glutarate in the cytosol. Glutarate-semialdehyde:NAD+ oxidoreductase (EC 1.2.1.20), encoded by WP_077286539.1 or WP_077287100.1.
- ATP + CoA + Glutarate => ADP + Phosphate + Glutaryl-CoA in the cytosol. Glutaryl-CoA synthetase (EC 6.2.1.6), encoded by WP_077284901.1.
- FAD + H+ + Glutaryl-CoA => Crotonoyl-CoA + CO2 + FADH2 in the cytosol. Glutaryl-CoA dehydrogenase (citosol) (EC 1.3.99.7), encoded by WP_077285547.1.